Lipid metabolism > lipid degradation > fatty acid degradation > glyoxylate cycle > malate synthase
Oryza sativa Kitaake, MapMan bin assignment (PLAZA 5.0)

Identifier: 5.7.3.6.4
Parent bin: Lipid metabolism > lipid degradation > fatty acid degradation > glyoxylate cycle

Genes assigned to this bin (1):
- OsKitaake04g176700
